2259134.3 (emmamglass/PATHGENN): Pentose and glucuronate interconversions
Organism: Sutterella megalosphaeroides
4 reactions and 5 genes.
The model file names no subsystems; reactions are grouped by the subsystem or pathway that their identifiers have in BiGG, VMH, KEGG or MetaCyc, so a group may be only a fragment of its pathway.
The model names genes by KEGG entries, such as sutt:SUTMEG_00530. These are probably homologs, not this organism's own genes.

1. GALU, EC 2.7.7.9
   UTP + Glucose-1-phosphate ⇌ UDP-glucose + PPi  (cytosol)
   Genes: sutt:SUTMEG_00530

2. Xylulokinase, EC 2.7.1.17
   D-Lyxulose + ATP ⇌ ADP + H+ + D-Xylulose5-phosphate  (cytosol)
   Genes: sutt:SUTMEG_17640 or cva:CVAR_1683

3. D-Altronate:NAD+ 3-oxidoreductase, EC 1.1.1.58
   D-Altronate + NAD ⇌ D-Tagaturonate + NADH + H+  (cytosol)
   Genes: sbu:SpiBuddy_3010

4. 2,5-dioxopentanoate:NADP+ 5-oxidoreductase, EC 1.2.1.26, 1.2.1.3
   2,5-Dioxopentanoate + H2O + NADP ⇌ NADPH + 2-Oxoglutarate + 2 H+  (cytosol)
   Genes: sutt:SUTMEG_12740